Organism: Yoonia tamlensis. Proteins placed by automatic annotation (unreviewed entries).

Sub-pathway: glycerone phosphate from L-rhamnose
Step 1 of 3: L-rhamnose isomerase (EC 5.3.1.14). Genes: rhaA (SAMN04488005_0432, A0A1I6FT14)
  L-rhamnopyranose = L-rhamnulose [RHEA:23160]

Pathway: L-rhamnose degradation (carbohydrate degradation) in Yoonia tamlensis.
